Pathway: Protein export - Roseimicrobium sp. ORNL1
KEGG pathway roo03060
Organism: Roseimicrobium sp. ORNL1 (Prokaryotes > Bacteria > Verrucomicrobiota > Roseimicrobium)
Projected from a reference pathway through KEGG orthologs, so not all of it need apply to this organism.
Class: Genetic Information Processing > Folding, sorting and degradation

[Genes]
* secY (G5S37_06540): preprotein translocase subunit SecY [K03076]
* G5S37_02495: preprotein translocase subunit SecE [K03073]
* secD (G5S37_27060): protein translocase subunit SecD [K12257]
* yajC (G5S37_27055): preprotein translocase subunit YajC [K03210]
* yidC (G5S37_22625): membrane protein insertase YidC [K03217]
* secA (G5S37_16220): preprotein translocase subunit SecA [K03070; EC 7.4.2.8]
* G5S37_24435: prepilin peptidase [K03070; EC 7.4.2.8]
* G5S37_20670: preprotein translocase subunit SecA [K03070; EC 7.4.2.8]
* ffh (G5S37_14155): signal recognition particle protein [K03106; EC 3.6.5.4]
* ftsY (G5S37_14455): signal recognition particle-docking protein FtsY [K03110]
* G5S37_20475: twin-arginine translocase TatA/TatE family subunit [K03116]
* G5S37_20480: hypothetical protein [K03116]
* lepB (G5S37_05695): signal peptidase I [K03100; EC 3.4.21.89]
* lepB (G5S37_10865): signal peptidase I [K03100; EC 3.4.21.89]
* G5S37_24380: hypothetical protein [K03101; EC 3.4.23.36]
* lspA (G5S37_12825): signal peptidase II [K03101; EC 3.4.23.36]
